MapMan bin: External stimuli response > symbiont > symbiosis signalling pathway > NSP1-NSP2 nodulation initiation complex
Species: Marchantia polymorpha
Database: MapMan bin assignment (PLAZA 5.0)
Identifier: 26.10.1.6
Parent bin: External stimuli response > symbiont > symbiosis signalling pathway
Child terms with annotated genes: External stimuli response > symbiont > symbiosis signalling pathway > NSP1-NSP2 nodulation initiation complex > component NSP1 (1)

External stimuli response > symbiont > symbiosis signalling pathway > NSP1-NSP2 nodulation initiation complex > component NSP1 (1):
Mapoly0194s0011
